One subsystem of 1755241.3 (emmamglass/ProbioticsAndWomensHealth), a genome-scale metabolic model of Anaerococcus nagyae: 67 reactions and 66 genes.
The model file names no subsystems; reactions are grouped by the subsystem or pathway that their identifiers have in BiGG, VMH, KEGG or MetaCyc, so a group may be only a fragment of its pathway.
The model names genes by KEGG entries, such as apr:Apre_1700. These are probably homologs, not this organism's own genes.

reaction | equation | compartment | EC | gene rule | PMID
2'-Deoxyguanosine 5'-diphosphate:oxidized-thioredoxin | GDP + trdrd ⇌ dGDP + H2O + trdox | cytosol | 1.17.4.1 | apr:Apre_1700 or apr:Apre_1696 | -
Dgmp Phosphotransferase | dGMP + ATP + H+ ⇌ ADP + dGDP | cytosol | 2.7.4.12, 2.7.4.8 | apr:Apre_0962 | -
dATP:pyruvate O2-phosphotransferase | Phosphoenolpyruvate + H+ + dGDP ⇌ Pyruvate + dGTP | cytosol | 2.7.1.40 | apr:Apre_0677 | -
GTP:pyruvate 2-O-phosphotransferase | GDP + Phosphoenolpyruvate + H+ ⇌ Pyruvate + GTP | cytosol | 2.7.1.40 | apr:Apre_0677 | -
dATP:pyruvate 2-O-phosphotransferase | Phosphoenolpyruvate + H+ + dADP ⇌ Pyruvate + dATP | cytosol | 2.7.1.40 | apr:Apre_0677 | -
2'-Deoxyguanosine 5'-triphosphate diphosphohydrolase | H2O + dGTP → PPi + 2 H+ + dGMP | cytosol | 3.6.1.-, 3.6.1.19 | ntr:B0W44_04475 or apr:Apre_0898 or htq:FRZ44_51300 | -
2'-Deoxyguanosine 5'-monophosphate phosphohydrolase | H2O + dGMP → Deoxyguanosine + Phosphate | cytosol | 3.1.3.5 | ibu:IB211_02953c or bih:BIP78_1623 or gpa:GPA_27650 | -
2'-Deoxyadenosine 5'-diphosphate:oxidized-thioredoxin | ADP + trdrd ⇌ dADP + H2O + trdox | cytosol | 1.17.4.1 | apr:Apre_1700 or apr:Apre_1696 | -
Atp:Damp Phosphotransferase | ATP + H+ + dAMP ⇌ ADP + dADP | cytosol | 2.7.4.11, 2.7.4.3 | apr:Apre_1553 | -
3.6.4.9-RXN | H2O + ATP → Phosphate + ADP + H+ | cytosol | 3.6.1.15, 3.6.1.3, 3.6.1.5 | gsa:FOC50_02905 or phar:NCTC13077_01483 or aaxa:NCTC10138_00241 or apr:Apre_0987 or saf:SULAZ_1426 or gha:NCTC10459_01546 or gps:C427_1952 | -
Sulfate Adenylyltransferase | APS + PPi → Sulfate + ATP | cytosol | 2.7.7.4 | mgy:MGMSRv2__0471 or brk:CWS35_01960 or gob:Gobs_4662 or rpd:RPD_1153 or rop:ROP_09870 or rpe:RPE_1761 or cad:Curi_c25190 | -
Adenylylsulfate Kinase | ATP + APS ⇌ 3-phosphoadenylylsulfate + ADP + H+ | cytosol | 2.7.1.25 | mgy:MGMSRv2__0471 or brk:CWS35_01960 or gob:Gobs_4662 or rpd:RPD_1153 or rop:ROP_09870 or rpe:RPE_1761 or cad:Curi_c25190 | -
Gtp Diphosphokinase | ATP + GTP ⇌ AMP + 2 H+ + Guanosine 5'-triphosphate,3'-diphosphate | cytosol | 2.7.6.5 | apr:Apre_0910 | -
Guanosine-5'-Triphosphate,3'-Diphosphate Pyrophosphatase | Guanosine 5'-triphosphate,3'-diphosphate + H2O → Guanosine 3',5'-bis(diphosphate) + Phosphate + H+ | cytosol | 3.6.1.11, 3.6.1.40 | apr:Apre_0493 or tid:Thein_0147 | -
Guanosine-3',5'-bis(diphosphate) 3'-pyrophosphohydrolase | H2O + Guanosine 3',5'-bis(diphosphate) → PPi + GDP | cytosol | 3.1.7.2 | apr:Apre_0910 | -
5'-Nucleotidase | H2O + AMP → Adenosine + Phosphate | cytosol | 3.1.3.5 | ibu:IB211_02953c or bih:BIP78_1623 or gpa:GPA_27650 | -
Purine Nucleoside Phosphorylase | Phosphate + Adenosine ⇌ Adenine + Ribose 1-phosphate | cytosol | 2.4.2.1 | apr:Apre_0971 or apv:Apar_0977 | -
ADENPRIBOSYLTRAN-RXN | PRPP + Adenine → PPi + AMP + H+ | cytosol | 2.4.2.7, 2.4.2.8 | syf:Synpcc7942_2454 or fus:HMPREF0409_01978 or apr:Apre_0623 or apr:Apre_1004 | -
Deoxyadenosine:orthophosphate ribosyltransferase | Adenine + deoxyribose-1-phosphate → Phosphate + Deoxyadenosine | cytosol | 2.4.2.1 | apr:Apre_0971 or apv:Apar_0977 | -
Amp Phosphoribohydrolase | H2O + AMP ⇌ alpha-D-Ribose 5-phosphate + Adenine | cytosol | 3.2.2.4 | thig:FE785_09640 | -
N-Ribosyladenine Ribohydrolase | H2O + Adenosine ⇌ Adenine + beta-D-Ribofuranose | cytosol | 3.2.2.1, 3.2.2.7 | roc:HF520_07460 or tta:Theth_1215 | -
Inosinase | H2O + Inosine ⇌ HYXN + beta-D-Ribofuranose | cytosol | 3.2.2.1, 3.2.2.2 | roc:HF520_07460 or tta:Theth_1215 | -
Inosine:Phosphate Alpha-D-Ribosyltransferase | HYXN + Ribose 1-phosphate → Phosphate + Inosine | cytosol | 2.4.2.1, 2.4.2.15 | apr:Apre_0971 or apv:Apar_0977 | -
5'-AMP nucleotidase | IMP + H2O ⇌ Inosine + Phosphate | cytosol | 3.1.3.5, 3.1.3.99 | ibu:IB211_02953c or bih:BIP78_1623 or gpa:GPA_27650 | -
Deoxyinosine:orthophosphate ribosyltransferase | HYXN + deoxyribose-1-phosphate → Deoxyinosine + Phosphate | cytosol | 2.4.2.1, 2.4.2.4 | apr:Apre_0971 or apv:Apar_0977 | -
Hypoxanthine Phosphoribosyltransferase | PRPP + HYXN → PPi + H+ + IMP | cytosol | 2.4.2.8 | apr:Apre_0623 | -
IMP dehydrogenase | H2O + NAD + IMP ⇌ NADH + H+ + XMP | cytosol | 1.1.1.205 | mig:Metig_1011 or apr:Apre_1106 | -
Xanthosine 5'-Phosphate Phosphohydrolase | XMP + H2O → Xanthosine + Phosphate | cytosol | 3.1.3.5 | ibu:IB211_02953c or bih:BIP78_1623 or gpa:GPA_27650 | -
RXN0-363 | H2O + Xanthosine ⇌ D-Ribose + XAN | cytosol | 3.2.2.1, 3.2.2.8 | roc:HF520_07460 or tta:Theth_1215 | -
Xanthosine:Orthophosphate Ribosyltransferase | XAN + Ribose 1-phosphate → Phosphate + Xanthosine | cytosol | 2.4.2.-, 2.4.2.1 | apr:Apre_0971 or apv:Apar_0977 | -
Xmp:Pyrophosphate Phosphoribosyltransferase | PRPP + XAN → PPi + H+ + XMP | cytosol | 2.4.2.22, 2.4.2.8 | apr:Apre_0623 or apr:Apre_0380 | -
Gmp Synthetase | ATP + NH3 + XMP → PPi + AMP + 3 H+ + GMP | cytosol | 6.3.4.1, 6.3.5.2 | apr:Apre_0337 | -
Guanylate Kinase | GMP + ATP + H+ ⇌ ADP + GDP | cytosol | 2.7.4.8 | apr:Apre_0962 | -
5'-AMP nucleotidase | H2O + GMP ⇌ Guanosine + Phosphate | cytosol | 3.1.3.5 | ibu:IB211_02953c or bih:BIP78_1623 or gpa:GPA_27650 | -
Guanosine ribohydrolase | H2O + Guanosine ⇌ Guanine + beta-D-Ribofuranose | cytosol | 3.2.2.1 | roc:HF520_07460 or tta:Theth_1215 | -
Diphosphate 5-Phospho-Alpha-D-Ribosyltransferase | Guanine + PRPP → PPi + H+ + GMP | cytosol | 2.4.2.22, 2.4.2.7, 2.4.2.8 | syf:Synpcc7942_2454 or fus:HMPREF0409_01978 or apr:Apre_0623 or apr:Apre_0380 or apr:Apre_1004 | -
Deoxyguanosine:orthophosphate ribosyltransferase | Guanine + deoxyribose-1-phosphate → Phosphate + Deoxyguanosine | cytosol | 2.4.2.1, 2.4.2.4 | apr:Apre_0971 or apv:Apar_0977 | -
Purine Nucleoside Phosphorylase | Guanine + Ribose 1-phosphate → Phosphate + Guanosine | cytosol | 2.4.2.1, 2.4.2.15 | apr:Apre_0971 or apv:Apar_0977 | -
GMP synthase | H2O + ATP + L-Glutamine + XMP → PPi + AMP + L-Glutamate + 3 H+ + GMP | cytosol | 6.3.5.2 | apr:Apre_0337 | -
2'-Deoxyadenosine 5'-monophosphate phosphohydrolase | dAMP + H2O → Deoxyadenosine + Phosphate | cytosol | 3.1.3.5 | ibu:IB211_02953c or bih:BIP78_1623 or gpa:GPA_27650 | -
Adenylokinase | ATP + AMP + H+ ⇌ 2 ADP | cytosol | 2.7.4.3 | apr:Apre_1553 | -
Adenylate Cyclase, Nucleus | ATP → PPi + H+ + cAMP | cytosol | 4.6.1.1 | aba:Acid345_2395 or len:LEP3755_10520 or lfs:HFV01_24045 or bof:FQV39_14950 or erk:CD351_13240 or ter:Tery_3412 or apr:Apre_0779 | -
Adenosine 3',5'-Phosphate 5'-Nucleotidohydrolase, Nucleus | cAMP + H2O → AMP + H+ | cytosol | 3.1.4.17, 3.1.4.53 | ccoh:SAMEA4530647_0482 or fsy:FsymDg_3445 or hae:halTADL_2264 or lua:D4A81_07390 or lct:BI355_1127 | -
Guanylate Cyclase, Nucleus | GTP → cGMP + PPi + H+ | cytosol | 4.6.1.1, 4.6.1.2 | aba:Acid345_2395 or len:LEP3755_10520 or lfs:HFV01_24045 or bof:FQV39_14950 or erk:CD351_13240 or ter:Tery_3412 or apr:Apre_0779 | -
APS:ATP adenylyltransferase | ATP + APS → AppppA + Sulfate + H+ | cytosol | 2.7.7.53 | pfi:PFC_04760 | -
P1,P4-Bis(5'-Adenosyl)-Tetraphosphate Adenylohydrolase | H2O + AppppA ⇌ ATP + AMP + H+ | cytosol | 3.6.1.17, 3.6.1.61 | ccel:CCDG5_0433 | -
ADP:ATP adenylyltransferase | ATP + ADP → Phosphate + H+ + AppppA | cytosol | 2.7.7.53 | pfi:PFC_04760 | -
1-(5'-Phosphoribosyl)-5-Amino-4-Imidazolecarboxamide:Pyrophosphate Phosphoribosyltransferase | 5-Amino-4-imidazolecarboxyamide + PRPP → AICAR + PPi + H+ | cytosol | 2.4.2.7 | syf:Synpcc7942_2454 or fus:HMPREF0409_01978 or apr:Apre_1004 | -
10-Formyltetrahydrofolate:5'-phosphoribosyl-5-amino-4- | 10-Formyltetrahydrofolate + AICAR ⇌ FAICAR + Tetrahydrofolate | cytosol | 2.1.2.3 | apr:Apre_1108 | -
Phosphoribosylglycinamide Formyltransferase | 10-Formyltetrahydrofolate + GAR ⇌ H+ + Tetrahydrofolate + N-Formyl-GAR | cytosol | 2.1.2.2 | apr:Apre_1109 | -
Phosphoribosylformylglycinamidine Synthase | N-Formyl-GAR + H2O + ATP + L-Glutamine → ADP + Phosphate + L-Glutamate + H+ + 5'-Phosphoribosylformylglycinamidine | cytosol | 6.3.5.3 | apr:Apre_1107 | -
Phosphoribosylformylglycinamidine Cyclo-Ligase | 5'-Phosphoribosylformylglycinamidine + ATP ⇌ AIR + ADP + Phosphate + H+ | cytosol | 6.3.3.1 | apr:Apre_1104 or clt:CM240_2724 | -
IMP 1,2-hydrolase (decyclizing) | FAICAR → H2O + IMP | cytosol | 2.1.2.3, 3.5.4.10 | apr:Apre_1108 | -
2'-Deoxyinosine-5'-triphosphate pyrophosphohydrolase | dITP + H2O → dIMP + PPi + 2 H+ | cytosol | 3.6.1.-, 3.6.1.19 | ntr:B0W44_04475 or apr:Apre_0898 or htq:FRZ44_51300 | -
GTP diphosphohydrolase (diphosphate-forming) | H2O + GTP → PPi + 2 H+ + GMP | cytosol | 3.6.1.19, 3.6.1.8 | ntr:B0W44_04475 or apr:Apre_0898 or htq:FRZ44_51300 | -
Inosine 5'-triphosphate pyrophosphohydrolase | H2O + ITP → PPi + 2 H+ + IMP | cytosol | 3.6.1.-, 3.6.1.19, 3.6.1.8 | ntr:B0W44_04475 or apr:Apre_0898 or htq:FRZ44_51300 | -
Glutamine Ribosylpyrophosphate 5-Phosphate Amidotransferase | H2O + L-Glutamine + PRPP → 5-Phosphoribosylamine + PPi + L-Glutamate + H+ | cytosol | 2.4.2.14 | apr:Apre_1110 | -
Adp-Ribose Pyrophosphatase | ADPribose + H2O → AMP + 2 H+ + ribose-5-phosphate | cytosol | 3.6.1.-, 3.6.1.13, 3.6.1.21 | apr:Apre_1026 | -
2',3'-Cyclic GMP 3'-nucleotidohydrolase | 2',3'-Cyclic GMP + H2O ⇌ Gp + H+ | cytosol | 3.1.4.16 | aur:HMPREF9243_1949 | -
3'-nucleotidase (GMP) | H2O + Gp → Phosphate + Guanosine | cytosol | 3.1.3.6 | aur:HMPREF9243_1949 | -
2',3'-Cyclic AMP 3'-nucleotidohydrolase | 2',3'-Cyclic AMP + H2O ⇌ 3'-AMP + H+ | cytosol | 3.1.4.16 | aur:HMPREF9243_1949 | -
3'-Adenosine monophosphate phosphohydrolase | H2O + 3'-AMP → Phosphate + Adenosine | cytosol | 3.1.3.6 | aur:HMPREF9243_1949 | -
5-carboxyamino-1-(5-phospho-D-ribosyl)imidazole carboxymutase | 5'-Phosphoribosyl-4-carboxy-5-aminoimidazole → 5-phosphoribosyl-5-carboxyaminoimidazole + H+ | cytosol | 5.4.99.18 | apr:Apre_1105 or tce:A3L02_01420 | -
Phosphoribosylaminoimidazole-Succinocarboxamide Synthetase | ATP + L-Aspartate + 5'-Phosphoribosyl-4-carboxy-5-aminoimidazole → SAICAR + ADP + Phosphate + 2 H+ | cytosol | 6.3.2.6 | apr:Apre_1103 | -
P1,P4-Bis(5'-nucleosyl)-tetraphosphate nucleotidohydrolase | XppppX + H2O → H+ + XMP + XTP | cytosol | 3.6.1.17 | ccel:CCDG5_0433 | -
XTP pyrophosphohydrolase | XTP + H2O → PPi + 2 H+ + XMP | cytosol | 3.6.1.-, 3.6.1.19, 3.6.1.66 | ntr:B0W44_04475 or apr:Apre_0898 or htq:FRZ44_51300 | -
Bis(5'-Nucleosyl)-Tetraphosphatase (Asymmetrical) | GppppG + H2O → GTP + H+ + GMP | cytosol | 3.6.1.17 | ccel:CCDG5_0433 | -

Genes: apr:Apre_1700, apr:Apre_1696, gsa:FOC50_02905, phar:NCTC13077_01483, aaxa:NCTC10138_00241, apr:Apre_0987, saf:SULAZ_1426, gha:NCTC10459_01546, gps:C427_1952, ccoh:SAMEA4530647_0482, fsy:FsymDg_3445, hae:halTADL_2264, lua:D4A81_07390, lct:BI355_1127, mgy:MGMSRv2__0471, brk:CWS35_01960, gob:Gobs_4662, rpd:RPD_1153, rop:ROP_09870, rpe:RPE_1761, cad:Curi_c25190, apr:Apre_0962, apr:Apre_1104, clt:CM240_2724, apr:Apre_0493, tid:Thein_0147, apr:Apre_0910, ibu:IB211_02953c, bih:BIP78_1623, gpa:GPA_27650, apr:Apre_1553, aba:Acid345_2395, len:LEP3755_10520, lfs:HFV01_24045, bof:FQV39_14950, erk:CD351_13240, ter:Tery_3412, apr:Apre_0779, pfi:PFC_04760, syf:Synpcc7942_2454, fus:HMPREF0409_01978, apr:Apre_0623, apr:Apre_1004, apr:Apre_0380, ntr:B0W44_04475, apr:Apre_0898, htq:FRZ44_51300, apr:Apre_0337, apr:Apre_1107, apr:Apre_0677, apr:Apre_1110, mig:Metig_1011, apr:Apre_1106, apr:Apre_1026, aur:HMPREF9243_1949, apr:Apre_0971, apv:Apar_0977, apr:Apre_1105, tce:A3L02_01420, apr:Apre_1103, apr:Apre_1108, ccel:CCDG5_0433, thig:FE785_09640, roc:HF520_07460, tta:Theth_1215, apr:Apre_1109

Subsystem: Purine metabolism